Thiamine diphosphate biosynthesis in Marinobacter maroccanus

Class: Cofactor biosynthesis. Proteins placed by automatic annotation (unreviewed entries).

Sub-pathway: thiamine phosphate from 4-amino-2-methyl-5-diphosphomethylpyrimidine and 4-methyl-5-(2-phosphoethyl)-thiazole
Step 1 of 1: thiamine phosphate synthase (EC 2.5.1.3). Genes: thiE (KEHDKFFH_18740, A0A2S5Z5J2)
  2-[(2R,5Z)-2-carboxy-4-methylthiazol-5(2H)-ylidene]ethyl phosphate + 4-amino-2-methyl-5-(diphosphooxymethyl)pyrimidine + 2 H(+) = thiamine phosphate + CO2 + diphosphate [RHEA:47844]
  2-(2-carboxy-4-methylthiazol-5-yl)ethyl phosphate + 4-amino-2-methyl-5-(diphosphooxymethyl)pyrimidine + 2 H(+) = thiamine phosphate + CO2 + diphosphate [RHEA:47848]
  4-methyl-5-(2-phosphooxyethyl)-thiazole + 4-amino-2-methyl-5-(diphosphooxymethyl)pyrimidine + H(+) = thiamine phosphate + diphosphate [RHEA:22328]

Sub-pathway: thiamine diphosphate from thiamine phosphate
Step 1 of 1: thiamine-phosphate kinase (EC 2.7.4.16). Genes: thiL (KEHDKFFH_17850, A0A2S5Z5Z2)
  thiamine phosphate + ATP = thiamine diphosphate + ADP [RHEA:15913]

Not placed at a step:
Member: tRNA uracil 4-sulfurtransferase (EC 2.8.1.4). Genes: thiI (KEHDKFFH_06545, A0A2S5ZBZ8)
  [ThiI sulfur-carrier protein]-S-sulfanyl-L-cysteine + a uridine in tRNA + 2 reduced [2Fe-2S]-[ferredoxin] + ATP + H(+) = [ThiI sulfur-carrier protein]-L-cysteine + a 4-thiouridine in tRNA + 2 oxidized [2Fe-2S]-[ferredoxin] + AMP + diphosphate [RHEA:24176]
  [ThiS sulfur-carrier protein]-C-terminal Gly-Gly-AMP + S-sulfanyl-L-cysteinyl-[cysteine desulfurase] + AH2 = [ThiS sulfur-carrier protein]-C-terminal-Gly-aminoethanethioate + L-cysteinyl-[cysteine desulfurase] + A + AMP + 2 H(+) [RHEA:43340]
Member: phosphomethylpyrimidine synthase (EC 4.1.99.17). Genes: thiC (KEHDKFFH_13755, A0A2S5Z8D9)
  5-amino-1-(5-phospho-beta-D-ribosyl)imidazole + S-adenosyl-L-methionine = 4-amino-2-methyl-5-(phosphooxymethyl)pyrimidine + CO + 5'-deoxyadenosine + formate + L-methionine + 3 H(+) [RHEA:24840]
Member: thiazole synthase (EC 2.8.1.10). Genes: thiG (KEHDKFFH_14580, A0A2S5Z7U9)
  [ThiS sulfur-carrier protein]-C-terminal-Gly-aminoethanethioate + 2-iminoacetate + 1-deoxy-D-xylulose 5-phosphate = [ThiS sulfur-carrier protein]-C-terminal Gly-Gly + 2-[(2R,5Z)-2-carboxy-4-methylthiazol-5(2H)-ylidene]ethyl phosphate + 2 H2O + H(+) [RHEA:26297]
Other members. Genes: KEHDKFFH_18735 (A0A2S5Z579)
